Sucrose biosynthesis in Setaria italica

Class: Glycan biosynthesis. Proteins placed by automatic annotation (unreviewed entries).

Sub-pathway: sucrose from D-fructose 6-phosphate and UDP-alpha-D-glucose
Step 1 of 2: sucrose-phosphate synthase (EC 2.4.1.14). Genes: LOC101760433 (K3XE13), LOC101759319 (K3XV26), LOC101761271 (K3YG02), LOC101781780 (K3YPN7), SETIT_025907mg (K3ZH55)
  beta-D-fructose 6-phosphate + UDP-alpha-D-glucose = sucrose 6(F)-phosphate + UDP + H(+) [RHEA:22172]
Step 2 of 2: sucrose-phosphate phosphatase (EC 3.1.3.24). Genes: LOC101774746 (K3XI52), LOC101753890 (K3Z6H3), SETIT_024709mg (K3ZDR8), LOC101754411 (K3ZTK8)
  sucrose 6(F)-phosphate + H2O = sucrose + phosphate [RHEA:19289]
